L-lysine degradation via saccharopine pathway in Castor canadensis

Class: Amino-acid degradation. Proteins placed by automatic annotation (unreviewed entries).

Sub-pathway: glutaryl-CoA from L-lysine
Step 1 of 6: saccharopine dehydrogenase (NADP(+), L-lysine-forming) (EC 1.5.1.8); saccharopine dehydrogenase (NAD(+), L-glutamate-forming) (EC 1.5.1.9). Genes: Aass (A0A8B7UIW6)
  L-saccharopine + NADP(+) + H2O = L-lysine + 2-oxoglutarate + NADPH + H(+) [RHEA:19373]
  L-saccharopine + NAD(+) + H2O = (S)-2-amino-6-oxohexanoate + L-glutamate + NADH + H(+) [RHEA:24520]
Step 6 of 6: dihydrolipoyllysine-residue succinyltransferase (EC 2.3.1.61). Genes: Dlst (A0A250YIK3)
  N(6)-[(R)-dihydrolipoyl]-L-lysyl-[protein] + succinyl-CoA = N(6)-[(R)-S(8)-succinyldihydrolipoyl]-L-lysyl-[protein] + CoA [RHEA:15213]
